Organism: Salimicrobium flavidum. Proteins placed by automatic annotation (unreviewed entries).

Sub-pathway: S-methyl-5-thio-alpha-D-ribose 1-phosphate from S-methyl-5'-thioadenosine (hydrolase route)
Step 1 of 2: adenosylhomocysteine nucleosidase (EC 3.2.2.9); methylthioadenosine nucleosidase (EC 3.2.2.16). Genes: mtnN (SAMN05421687_10147, A0A1N7II59)
  S-methyl-5'-thioadenosine + H2O = 5-(methylsulfanyl)-D-ribose + adenine [RHEA:13617]
  5'-deoxyadenosine + H2O = 5-deoxy-D-ribose + adenine [RHEA:29859]
  S-adenosyl-L-homocysteine + H2O = S-(5-deoxy-D-ribos-5-yl)-L-homocysteine + adenine [RHEA:17805]

Pathway: L-methionine biosynthesis via salvage pathway (amino-acid biosynthesis) in Salimicrobium flavidum.
